Organism: Homo sapiens

Components:
1. MAP1S (Microtubule-associated protein 1S, UniProt Q66K74)
2. H2BW1 (Histone H2B type W-T, UniProt Q7Z2G1)
3. ELMOD3 (ELMO domain-containing protein 3, UniProt Q96FG2)

hu.MAP: huMAP3_00900.1
Evidence: machine learning method evidence used in automatic assertion (ECO:0008004)

Complex: Predicted complex ELMOD3-H2BW1-MAP1S
Complex Portal accession: CPX-15946